Organism: Qipengyuania nanhaisediminis. Proteins placed by automatic annotation (unreviewed entries).

Sub-pathway: D-glyceraldehyde 3-phosphate and beta-D-fructose 6-phosphate from D-ribose 5-phosphate and D-xylulose 5-phosphate (non-oxidative stage)
Step 2 of 3: transaldolase (EC 2.2.1.2). Genes: tal (SAMN04488060_2566, A0A1I5PPN3)
  D-sedoheptulose 7-phosphate + D-glyceraldehyde 3-phosphate = D-erythrose 4-phosphate + beta-D-fructose 6-phosphate [RHEA:17053]

Sub-pathway: D-ribulose 5-phosphate from D-glucose 6-phosphate (oxidative stage)
Step 1 of 3: glucose-6-phosphate dehydrogenase (NADP(+)) (EC 1.1.1.49); glucose-6-phosphate dehydrogenase [NAD(P)(+)] (EC 1.1.1.363). Genes: zwf (SAMN04488060_1075, A0A1I5LKA9)
  D-glucose 6-phosphate + NADP(+) = 6-phospho-D-glucono-1,5-lactone + NADPH + H(+) [RHEA:15841]

Pathway: pentose phosphate pathway (carbohydrate degradation) in Qipengyuania nanhaisediminis.
